MapMan bin: Cell wall organisation > cutin and suberin > biosynthesis regulation
Species: Triticum aestivum
Database: MapMan bin assignment (PLAZA 5.0)
Identifier: 21.9.3
Parent bin: Cell wall organisation > cutin and suberin
Child terms with annotated genes: Cell wall organisation > cutin and suberin > biosynthesis regulation > transcription factor (SHN) (5); Cell wall organisation > cutin and suberin > biosynthesis regulation > regulatory protein (CFL) (3)

Cell wall organisation > cutin and suberin > biosynthesis regulation > transcription factor (SHN) (5):
LOC123148174, LOC123171560, LOC123127287, LOC123157531, LOC123134091

Cell wall organisation > cutin and suberin > biosynthesis regulation > regulatory protein (CFL) (3):
- LOC123144520 (uncharacterized protein DDB_G0271670)
- LOC123172720 (uncharacterized protein DDB_G0271670)
- LOC123172763 (uncharacterized protein DDB_G0271670-like)
